L-serine biosynthesis I

Organism: Hordeum vulgare subsp. vulgare
Source: BarleyCyc enzyme list, placed on PMN pathways by enzyme name (computationally predicted pathway/genome database)

Steps:
1. 3-phospho-D-glycerate + NAD+ <=> H+ + 3-phosphooxypyruvate + NADH (EC 1.1.1.95; PGLYCDEHYDROG-RXN)
   enzyme: D-3-phosphoglycerate dehydrogenase, encoded by HORVU.MOREX.r3.7HG0740480, HORVU.MOREX.r3.1HG0058280, HORVU.MOREX.r3.2HG0204170, HORVU.MOREX.r3.5HG0467970
2. L-glutamate + 3-phosphooxypyruvate <=> O-phospho-L-serine + 2-oxoglutarate (EC 2.6.1.52; PSERTRANSAM-RXN)
   enzyme: 3-phosphoserine aminotransferase, encoded by HORVU.MOREX.r3.4HG0401500
3. O-phospho-L-serine + H2O => L-serine + phosphate (EC 3.1.3.3; RXN0-5114; location: periplasm (sensu Gram-negative Bacteria), cytosol)
   no enzyme is linked to this step in the database

Genes (5): HORVU.MOREX.r3.7HG0740480, HORVU.MOREX.r3.1HG0058280, HORVU.MOREX.r3.2HG0204170, HORVU.MOREX.r3.5HG0467970, HORVU.MOREX.r3.4HG0401500

Identifier: SERSYN-PWY
Pathway class: L-serine Biosynthesis
Linked pathways: 3-phospho-D-glycerate -> glycolysis I (from glucose 6-phosphate); L-serine -> L-tryptophan biosynthesis -> glycine biosynthesis I -> L-cysteine biosynthesis I; 3-phospho-D-glycerate -> Glycolysis
Evidence in the reference record: experimental

Summary (from the reference record of this pathway):
Serine biosynthesis in plants proceeds by two pathways, the so called phosphorylated pathway and the glycolate pathway. In the phosphorylated pathway (depicted here), serine is derived from 3-phosphoglycerate, an intermediate of glycolysis. This pathway also operates in bacteria, yeast, and animals. In the glycolate pathway, which is part of photorespiration (photorespiration), serine is derived from glycolate via glycine. The glycolate pathway dominates in the photosynthetic tissues. Most of the serine produced in this pathway continues with the photorespiration pathway and is returned to Calvin cycle via hydroxypyruvate and glycerate. The phosphorylated pathway is thought to contribute to serine biosynthesis in the dark and in non-photosynthetic tissues. Genes of the phosphorylated pathway are upregulated by high salinity, flood and cold. It indicates that the phosphorylated pathway is also important in supplying serine under environmental stresses.
